(R)-pantothenate biosynthesis in Picea sitchensis

Class: Cofactor biosynthesis. Proteins placed by automatic annotation (unreviewed entries).

Sub-pathway: (R)-pantoate from 3-methyl-2-oxobutanoate
Step 1 of 2: 3-methyl-2-oxobutanoate hydroxymethyltransferase (EC 2.1.2.11). Genes: A9P2B1
  (6R)-5,10-methylene-5,6,7,8-tetrahydrofolate + 3-methyl-2-oxobutanoate + H2O = 2-dehydropantoate + (6S)-5,6,7,8-tetrahydrofolate [RHEA:11824]
